Arginine and proline metabolism in Halothece sp. PCC 7418
Subsystem of KBase model GCF_000317635.1, a genome-scale metabolic model of Halothece sp. PCC 7418. It holds 15 reactions and 14 genes.
The model file names no subsystems; reactions are grouped by the subsystem or pathway that their identifiers have in BiGG, VMH, KEGG or MetaCyc, so a group may be only a fragment of its pathway.

1. N2-Acetyl-L-ornithine:2-oxoglutarate aminotransferase, EC 2.6.1.11
   2-Oxoglutarate + N-Acetylornithine <=> L-Glutamate + 2-Acetamido-5-oxopentanoate  (cytosol)
   Genes: PCC7418_RS13080 and PCC7418_RS04805

2. ATP:L-glutamate 5-phosphotransferase, EC 2.7.2.11
   ATP + L-Glutamate <=> ADP + L-Glutamyl 5-phosphate  (cytosol)
   Genes: PCC7418_RS15360

3. L-glutamate-5-semialdehyde:NADP+ 5-oxidoreductase (phosphorylating), EC 1.2.1.41
   NADPH + H+ + L-Glutamyl 5-phosphate => NADP + Phosphate + L-Glutamate5-semialdehyde  (cytosol)
   Genes: PCC7418_RS15780 and PCC7418_RS03675

4. L-glutamate 5-semialdehyde dehydratase (spontaneous)
   L-Glutamate5-semialdehyde => H2O + H+ + 1-Pyrroline-5-carboxylate  (cytosol)

5. L-Proline:NADP+ 5-oxidoreductase, EC 1.5.1.2
   NADP + L-Proline <=> NADPH + 2 H+ + 1-Pyrroline-5-carboxylate  (cytosol)
   Genes: PCC7418_RS07710

6. L-Proline:NAD+ 5-oxidoreductase, EC 1.5.1.2
   NAD + L-Proline <=> NADH + 2 H+ + 1-Pyrroline-5-carboxylate  (cytosol)
   Genes: PCC7418_RS07710

7. Acetyl-CoA:L-glutamate N-acetyltransferase, EC 2.3.1.1
   Acetyl-CoA + L-Glutamate => CoA + H+ + N-Acetyl-L-glutamate  (cytosol)
   Genes: PCC7418_RS16075

8. N2-Acetyl-L-ornithine:L-glutamate N-acetyltransferase, EC 2.3.1.35
   L-Glutamate + N-Acetylornithine <=> Ornithine + N-Acetyl-L-glutamate  (cytosol)
   Genes: PCC7418_RS16075

9. Carbamoyl-phosphate:L-ornithine carbamoyltransferase, EC 2.1.3.3
   Ornithine + Carbamoylphosphate => Phosphate + H+ + Citrulline  (cytosol)
   Genes: PCC7418_RS08095

10. ATP:N-acetyl-L-glutamate 5-phosphotransferase, EC 2.7.2.8
   ATP + N-Acetyl-L-glutamate <=> ADP + n-acetylglutamyl-phosphate  (cytosol)
   Genes: PCC7418_RS10130

11. N-acetyl-L-glutamate-5-semialdehyde:NADP+ 5-oxidoreductase (phosphrylating), EC 1.2.1.38
   NADPH + H+ + n-acetylglutamyl-phosphate => NADP + Phosphate + 2-Acetamido-5-oxopentanoate  (cytosol)
   Genes: PCC7418_RS05550

12. L-arginine carboxy-lyase (agmatine-forming), EC 4.1.1.19
   L-Arginine + H+ => CO2 + Agmatine  (cytosol)
   Genes: PCC7418_RS15240

13. Agmatine amidinohydrolase, EC 3.5.3.11
   H2O + Agmatine => Urea + Putrescine  (cytosol)
   Genes: PCC7418_RS03710 and PCC7418_RS09600

14. 4-Aminobutyraldehyde:NAD+ oxidoreductase, EC 1.2.1.3
   H2O + NADP + 4-Aminobutanal => NADPH + 2 H+ + GABA  (cytosol)
   Genes: PCC7418_RS10775

15. 4-aminobutanal:NAD+ 1-oxidoreductase, EC 1.2.1.-, 1.2.1.19, 1.2.1.3
   H2O + NAD + 4-Aminobutanal => NADH + 2 H+ + GABA  (cytosol)
   Genes: PCC7418_RS10775

Genes: PCC7418_RS15360, PCC7418_RS16075, PCC7418_RS13080, PCC7418_RS04805, PCC7418_RS15240, PCC7418_RS10130, PCC7418_RS07710, PCC7418_RS03710, PCC7418_RS09600, PCC7418_RS10775, PCC7418_RS15780, PCC7418_RS03675, PCC7418_RS05550, PCC7418_RS08095